Organism: Anthoceros agrestis
Source: MapMan bin assignment (PLAZA 5.0)

Genes assigned to this bin (1):
- AagrBONN_evm.TU.Sc2ySwM_344.5585

MapMan bin: External stimuli response > pathogen > pattern-triggered immunity (PTI) network > bacterial elicitor response > FLS2-BAK1 flagellin receptor complex > co-receptor kinase component (BAK1)
Identifier: 26.9.1.1.1.2
Parent bin: External stimuli response > pathogen > pattern-triggered immunity (PTI) network > bacterial elicitor response > FLS2-BAK1 flagellin receptor complex
